A KEGG organism pathway
Organism: Harpia harpyja (harpy eagle) (Eukaryotes > Animals > Birds > Accipitriformes)
Derived from the reference map by orthology, which does not show that the pathway is active here.
Only part of this genome's gene assignments is listed here.

Reaction sequence 1
1) L-Tryptophan => L-Formylkynurenine. L-Tryptophan + Oxygen <=> L-Formylkynurenine (R00678, EC 1.13.11.11, 1.13.11.52). Catalysed by tryptophan 2,3-dioxygenase: TDO2 (128137188); indoleamine 2,3-dioxygenase: 128150044.
2) L-Formylkynurenine => L-Kynurenine. L-Formylkynurenine + H2O <=> Formate + L-Kynurenine (R01959, EC 3.5.1.9). Catalysed by arylformamidase: AFMID (128151411).
3) L-Kynurenine => 3-Hydroxy-L-kynurenine. L-Kynurenine + Oxygen + NADPH + H+ <=> 3-Hydroxy-L-kynurenine + NADP+ + H2O (R01960, EC 1.14.13.9). Catalysed by kynurenine 3-monooxygenase: KMO (128144618).
4) 3-Hydroxy-L-kynurenine => 3-Hydroxyanthranilate. 3-Hydroxy-L-kynurenine + H2O <=> 3-Hydroxyanthranilate + L-Alanine (R02668, EC 3.7.1.3). Catalysed by kynureninase: KYNU (128144344).
5) 3-Hydroxyanthranilate => 2-Amino-3-carboxymuconate semialdehyde. 3-Hydroxyanthranilate + Oxygen <=> 2-Amino-3-carboxymuconate semialdehyde (R02665, EC 1.13.11.6). Catalysed by 3-hydroxyanthranilate 3,4-dioxygenase: HAAO (128150310).
6) 2-Amino-3-carboxymuconate semialdehyde => 2-Aminomuconate semialdehyde. 2-Amino-3-carboxymuconate semialdehyde <=> 2-Aminomuconate semialdehyde + CO2 (R04323, EC 4.1.1.45). Catalysed by aminocarboxymuconate-semialdehyde decarboxylase: ACMSD (128144040).
7) 2-Aminomuconate semialdehyde => 2-Aminomuconate. 2-Aminomuconate semialdehyde + NAD+ + H2O <=> 2-Aminomuconate + H+ + NADH (R03889, EC 1.2.1.32). Catalysed by aminomuconate-semialdehyde dehydrogenase: ALDH8A1 (128140520).

Reaction sequence 2
1) L-Tryptophan => 5-Hydroxy-L-tryptophan. Tetrahydrobiopterin + L-Tryptophan + Oxygen <=> 5-Hydroxy-L-tryptophan + Dihydrobiopterin + H2O (R01814, EC 1.14.16.4). Catalysed by tryptophan 5-monooxygenase: TPH2 (128135684), TPH1 (128152876).
2) 5-Hydroxy-L-tryptophan => Serotonin. 5-Hydroxy-L-tryptophan <=> Serotonin + CO2 (R02701, EC 4.1.1.28). Catalysed by aromatic-L-amino-acid/L-tryptophan decarboxylase: DDC (128142194).
3) Serotonin => N-Acetylserotonin. Acetyl-CoA + Serotonin <=> CoA + N-Acetylserotonin (R02911, EC 2.3.1.87). Catalysed by arylalkylamine N-acetyltransferase: AANAT (128151341).
4) N-Acetylserotonin => Melatonin. S-Adenosyl-L-methionine + N-Acetylserotonin <=> S-Adenosyl-L-homocysteine + Melatonin (R03130, EC 2.1.1.4). Catalysed by acetylserotonin O-methyltransferase: 128135116.

Further reactions
* L-Tryptophan => Tryptamine. L-Tryptophan <=> Tryptamine + CO2 (R00685, EC 4.1.1.105, 4.1.1.28). Catalysed by aromatic-L-amino-acid/L-tryptophan decarboxylase: DDC.
* 3-Hydroxyanthranilate => Cinnavalininate. 2 3-Hydroxyanthranilate + 4 Oxygen <=> Cinnavalininate + 2 Superoxide + 2 Hydrogen peroxide + 2 H+ (R02670, EC 1.11.1.6). Catalysed by catalase: CAT (128152954).
* Indole-3-acetaldehyde => Indole-3-acetate. Indole-3-acetaldehyde + NAD+ + H2O <=> Indole-3-acetate + NADH + H+ (R02678, EC 1.2.1.3). Catalysed by aldehyde dehydrogenase (NAD+): ALDH2 (128145433), 128148729, 128149155; aldehyde dehydrogenase family 9 member A1: ALDH9A1 (128147711); aldehyde dehydrogenase family 7 member A1: ALDH7A1 (128136378).
* L-Tryptophan => Indolepyruvate. L-Tryptophan + H2O + Oxygen <=> Indolepyruvate + Ammonia + Hydrogen peroxide (R00677, EC 1.4.3.2). Catalysed by L-amino-acid oxidase: IL4I1 (128135867).
* L-Formylkynurenine => Formylanthranilate. L-Formylkynurenine + H2O <=> Formylanthranilate + L-Alanine (R03936, EC 3.7.1.3). Catalysed by kynureninase: KYNU.
* Formylanthranilate => Anthranilate. Formylanthranilate + H2O <=> Formate + Anthranilate (R00988, EC 3.5.1.9). Catalysed by arylformamidase: AFMID.
* L-Kynurenine => Anthranilate. L-Kynurenine + H2O <=> Anthranilate + L-Alanine (R00987, EC 3.7.1.3). Catalysed by kynureninase: KYNU.
* L-Kynurenine => 4-(2-Aminophenyl)-2,4-dioxobutanoate. L-Kynurenine + 2-Oxoglutarate <=> 4-(2-Aminophenyl)-2,4-dioxobutanoate + L-Glutamate (R01956, EC 2.6.1.7). Catalysed by kynurenine---oxoglutarate transaminase / cysteine-S-conjugate beta-lyase / glutamine---phenylpyruvate transaminase: KYAT3 (128148485); kynurenine/2-aminoadipate aminotransferase: AADAT (128137852).
* 3-Hydroxy-L-kynurenine => 4-(2-Amino-3-hydroxyphenyl)-2,4-dioxobutanoate. 3-Hydroxy-L-kynurenine + 2-Oxoglutarate <=> 4-(2-Amino-3-hydroxyphenyl)-2,4-dioxobutanoate + L-Glutamate (R04171, EC 2.6.1.7). Catalysed by kynurenine---oxoglutarate transaminase / cysteine-S-conjugate beta-lyase / glutamine---phenylpyruvate transaminase: KYAT3; kynurenine/2-aminoadipate aminotransferase: AADAT.
* 3-Hydroxykynurenamine => 4,8-Dihydroxyquinoline. 3-Hydroxykynurenamine + Oxygen <=> 4,8-Dihydroxyquinoline + Ammonia + Hydrogen peroxide (R04907, EC 1.4.3.4). Catalysed by monoamine oxidase: 128145030.
* 2-Oxoadipate => Glutaryl-CoA. 2-Oxoadipate + CoA + NAD+ <=> Glutaryl-CoA + CO2 + NADH + H+ (R01933, EC 1.2.1.-). Catalysed by dihydrolipoyl dehydrogenase: DLD (128142711); 2-oxoglutarate dehydrogenase E2 component (dihydrolipoamide succinyltransferase): DLST (128139807); 2-oxoadipate dehydrogenase E1 component: DHTKD1 (128142644).
* Glutaryl-CoA => Crotonoyl-CoA. Glutaryl-CoA + Electron-transferring flavoprotein <=> Crotonoyl-CoA + Reduced electron-transferring flavoprotein + CO2 (R02488, EC 1.3.8.6). Catalysed by glutaryl-CoA dehydrogenase: GCDH (128146998).
* Crotonoyl-CoA => (S)-3-Hydroxybutanoyl-CoA. (S)-3-Hydroxybutanoyl-CoA <=> Crotonoyl-CoA + H2O (R03026, EC 4.2.1.17). Catalysed by enoyl-CoA hydratase: ECHS1 (128146837); enoyl-CoA hydratase / 3-hydroxyacyl-CoA dehydrogenase / 3,2-trans-enoyl-CoA isomerase: EHHADH (128149283); enoyl-CoA hydratase / long-chain 3-hydroxyacyl-CoA dehydrogenase: HADHA (128151710).
* (S)-3-Hydroxybutanoyl-CoA => Acetoacetyl-CoA. (S)-3-Hydroxybutanoyl-CoA + NAD+ <=> Acetoacetyl-CoA + NADH + H+ (R01975, EC 1.1.1.35). Catalysed by 3-hydroxyacyl-CoA dehydrogenase: HADH (128135800); enoyl-CoA hydratase / 3-hydroxyacyl-CoA dehydrogenase / 3,2-trans-enoyl-CoA isomerase: EHHADH.
* Acetoacetyl-CoA => Acetyl-CoA. 2 Acetyl-CoA <=> CoA + Acetoacetyl-CoA (R00238, EC 2.3.1.9). Catalysed by acetyl-CoA C-acetyltransferase: ACAT2 (128140648), ACAT1 (128153252).
* 5-Hydroxy-L-tryptophan => 5-Hydroxy-N-formylkynurenine. 5-Hydroxy-L-tryptophan + Oxygen <=> 5-Hydroxy-N-formylkynurenine (R02702, EC 1.13.11.52). Catalysed by indoleamine 2,3-dioxygenase: 128150044.
* 5-Hydroxy-N-formylkynurenine => 5-Hydroxykynurenine. 5-Hydroxy-N-formylkynurenine + H2O <=> 5-Hydroxykynurenine + Formate (R04911, EC 3.5.1.9). Catalysed by arylformamidase: AFMID.
* 5-Hydroxykynurenine => 5-Hydroxykynurenamine. 5-Hydroxykynurenamine + CO2 <=> 5-Hydroxykynurenine (R04909, EC 4.1.1.28). Catalysed by aromatic-L-amino-acid/L-tryptophan decarboxylase: DDC.
* 5-Hydroxykynurenamine => 4,6-Dihydroxyquinoline. 5-Hydroxykynurenamine + H2O + Oxygen <=> 4,6-Dihydroxyquinoline + Ammonia + Hydrogen peroxide + H2O (R04908, EC 1.4.3.4). Catalysed by monoamine oxidase: 128145030.
* Serotonin => 5-Hydroxyindoleacetaldehyde. Serotonin + H2O + Oxygen <=> 5-Hydroxyindoleacetaldehyde + Ammonia + Hydrogen peroxide (R02908, EC 1.4.3.4). Catalysed by monoamine oxidase: 128145030.
* 5-Hydroxyindoleacetaldehyde => 5-Hydroxyindoleacetate. 5-Hydroxyindoleacetaldehyde + NAD+ + H2O <=> 5-Hydroxyindoleacetate + H+ + NADH (R04903, EC 1.2.1.3). Catalysed by aldehyde dehydrogenase (NAD+): ALDH2, 128148729, 128149155; aldehyde dehydrogenase family 9 member A1: ALDH9A1; aldehyde dehydrogenase family 7 member A1: ALDH7A1.
* 5-Hydroxyindoleacetate => 5-Methoxyindoleacetate. S-Adenosyl-L-methionine + 5-Hydroxyindoleacetate <=> S-Adenosyl-L-homocysteine + 5-Methoxyindoleacetate (R04905, EC 2.1.1.4). Catalysed by acetylserotonin O-methyltransferase: 128135116.
* 5-Hydroxyindoleacetaldehyde => 5-Hydroxyindoleacetate. 5-Hydroxyindoleacetaldehyde + Oxygen + H2O <=> 5-Hydroxyindoleacetate + Hydrogen peroxide (R04904, EC 1.2.3.1). Catalysed by aldehyde oxidase: AOX1 (128143815).
* Serotonin => Formyl-5-hydroxykynurenamine. Serotonin + Oxygen <=> Formyl-5-hydroxykynurenamine (R02909, EC 1.13.11.52). Catalysed by indoleamine 2,3-dioxygenase: 128150044.
* Melatonin => Formyl-N-acetyl-5-methoxykynurenamine. Melatonin + Oxygen <=> Formyl-N-acetyl-5-methoxykynurenamine (R03628, EC 1.13.11.52). Catalysed by indoleamine 2,3-dioxygenase: 128150044.
* Melatonin => 6-Hydroxymelatonin. Melatonin + [Reduced NADPH---hemoprotein reductase] + Oxygen <=> 6-Hydroxymelatonin + [Oxidized NADPH---hemoprotein reductase] + H2O (R03629, EC 1.14.14.1). Catalysed by cytochrome P450 family 1 subfamily B1: 128149872.
* Tryptamine => Indole-3-acetaldehyde. Tryptamine + H2O + Oxygen <=> Indole-3-acetaldehyde + Ammonia + Hydrogen peroxide (R02173, EC 1.4.3.22, 1.4.3.4). Catalysed by monoamine oxidase: 128145030; diamine oxidase: AOC1 (128151777).

This pathway is Tryptophan metabolism - Harpia harpyja (harpy eagle).
KEGG pathway hhar00380
Class: Metabolism > Amino acid metabolism

Modules complete in this genome
* Melatonin biosynthesis, animals, tryptophan => serotonin => melatonin (M00037)
* Tryptophan metabolism, tryptophan => kynurenine => 2-aminomuconate (M00038)
* NAD biosynthesis, tryptophan => quinolinate => NAD (M00912)
